# Fructose and mannose metabolism - Pseudotamlana carrageenivorans
KEGG pathway taj00051
Organism: Pseudotamlana carrageenivorans (Prokaryotes > Bacteria > Bacteroidota > Pseudotamlana)
Derived from the reference map by orthology, which does not show that the pathway is active here.
Class: Metabolism > Carbohydrate metabolism

GDP-Man biosynthesis, Fru-6P => GDP-Man (module M01000, complete in this genome):
1. D-Fructose 6-phosphate <=> D-Mannose 6-phosphate. D-Mannose 6-phosphate <=> D-Fructose 6-phosphate (R00772, EC 5.3.1.8). Catalysed by mannose-6-phosphate isomerase: C1A40_17575.
2. D-Mannose 6-phosphate <=> D-Mannose 1-phosphate (R01818, EC 5.4.2.8). Catalysed by phosphomannomutase: glmM (C1A40_15805).
3. D-Mannose 1-phosphate => GDP-mannose. GTP + D-Mannose 1-phosphate <=> Diphosphate + GDP-mannose (R00885, EC 2.7.7.13). Catalysed by mannose-1-phosphate guanylyltransferase: C1A40_04055.

GDP-L-Fuc biosynthesis, GDP-Man => GDP-L-Fuc (module M01016, complete in this genome):
1. GDP-mannose => GDP-4-dehydro-6-deoxy-D-mannose. GDP-mannose <=> GDP-4-dehydro-6-deoxy-D-mannose + H2O (R00888, EC 4.2.1.47). Catalysed by GDPmannose 4,6-dehydratase: gmd (C1A40_10440).
2. GDP-4-dehydro-6-deoxy-D-mannose => GDP-L-fucose. GDP-L-fucose + NADP+ <=> GDP-4-dehydro-6-deoxy-D-mannose + NADPH + H+ (R05692, EC 1.1.1.271). Catalysed by GDP-L-fucose synthase: C1A40_10430.

Further reactions:
- D-Fructose => D-Fructose 6-phosphate. ATP + D-Fructose <=> ADP + D-Fructose 6-phosphate (R00760, EC 2.7.1.4). Catalysed by fructokinase: C1A40_11735.
- D-Fructose 6-phosphate => D-Fructose 1,6-bisphosphate. ATP + D-Fructose 6-phosphate <=> ADP + D-Fructose 1,6-bisphosphate (R00756, EC 2.7.1.11). Catalysed by 6-phosphofructokinase 1: pfkA (C1A40_14525); ATP-dependent phosphofructokinase / diphosphate-dependent phosphofructokinase: C1A40_05130.
- D-Fructose 1,6-bisphosphate => D-Fructose 6-phosphate. D-Fructose 1,6-bisphosphate + H2O <=> D-Fructose 6-phosphate + Orthophosphate (R00762, EC 3.1.3.11). Catalysed by fructose-1,6-bisphosphatase I: C1A40_04565.
- D-Fructose 6-phosphate <=> D-Fructose 1,6-bisphosphate. Diphosphate + D-Fructose 6-phosphate <=> Orthophosphate + D-Fructose 1,6-bisphosphate (R00764, EC 2.7.1.90). Catalysed by ATP-dependent phosphofructokinase / diphosphate-dependent phosphofructokinase: C1A40_05130.
- D-Fructose 1,6-bisphosphate <=> D-Glyceraldehyde 3-phosphate. D-Fructose 1,6-bisphosphate <=> Glycerone phosphate + D-Glyceraldehyde 3-phosphate (R01068, EC 4.1.2.13). Catalysed by fructose-bisphosphate aldolase, class II: C1A40_11300, C1A40_12510.
- D-Glyceraldehyde 3-phosphate <=> Glycerone phosphate (R01015, EC 5.3.1.1). Catalysed by triosephosphate isomerase (TIM): C1A40_11815.
- D-Fructose 1-phosphate <=> Glycerone phosphate + D-Glyceraldehyde (R02568, EC 4.1.2.13). Catalysed by fructose-bisphosphate aldolase, class II: C1A40_11300, C1A40_12510.
- L-Rhamnose <=> L-Rhamnulose (R02437, EC 5.3.1.14). Catalysed by L-rhamnose isomerase / sugar isomerase: C1A40_13210.
- D-Sorbitol <=> D-Fructose. D-Sorbitol + NAD+ <=> D-Fructose + NADH + H+ (R00875, EC 1.1.1.14). Catalysed by L-iditol 2-dehydrogenase: C1A40_12515.
- alpha-D-Glucose <=> D-Fructose (R00878, EC 5.3.1.5). Catalysed by xylose isomerase: xylA (C1A40_16685).
- L-Fuculose 1-phosphate => (S)-Lactaldehyde + Glycerone phosphate. L-Fuculose 1-phosphate <=> Glycerone phosphate + (S)-Lactaldehyde (R02262, EC 4.1.2.17). Catalysed by L-fuculose-phosphate aldolase: C1A40_13220.
- D-Allose 6-phosphate <=> D-Allulose 6-phosphate (R09030, EC 5.3.1.6). Catalysed by ribose 5-phosphate isomerase B: C1A40_06615.

Modules complete in this genome:
- GDP-L-Fuc biosynthesis, GDP-Man => GDP-L-Fuc (M01016)
- GDP-Man biosynthesis, Fru-6P => GDP-Man (M01000)
